Pathway: Sulfur relay system - Aminobacter aminovorans
KEGG pathway aak04122
Organism: Aminobacter aminovorans (Prokaryotes > Bacteria > Alphaproteobacteria > Aminobacter)
Genes are placed on KEGG's reference pathway by orthology. The organism may not use every step.
Class: Genetic Information Processing > Folding, sorting and degradation

Interactions and regulation (reference wiring, genes placed by orthology)
  AA2016_3944 [iscS] activates AA2016_2160 [TST]/AA2016_3450 [TST].
  AA2016_3944 [iscS] activates AA2016_1698 [tusA].
  AA2016_2717 [moaD]/AA2016_4498 [moaD] binds AA2016_0004 [moeB].
  AA2016_2717 [moaD]/AA2016_4498 [moaD] activates AA2016_4497 [MOCS2B].
  AA2016_3944 [iscS] activates AA2016_0004 [moeB].

Genes
  AA2016_3944: cysteine desulfarase [K04487; EC 2.8.1.7]
  AA2016_2160: hypothetical protein [K01011; EC 2.8.1.1, 2.8.1.2]
  AA2016_3450: 3-mercaptopyruvate sulfurtransferase [K01011; EC 2.8.1.1, 2.8.1.2]
  AA2016_1698: SirA-like family protein [K04085; EC 2.8.1.-]
  AA2016_2314: thiouridylase [K00566; EC 2.8.1.13]
  AA2016_4497: molybdenum cofactor biosynthesis protein MoaE [K03635; EC 2.8.1.12]
  AA2016_3131: molybdenum cofactor biosynthesis protein A [K03639; EC 4.1.99.22]
  AA2016_2717: thiamine biosynthesis protein ThiS [K03636]
  AA2016_4498: molybdenum cofactor biosynthesis protein MoaD [K03636]
  AA2016_0004: thiamine biosynthesis protein ThiF [K21029; EC 2.7.7.80]
  AA2016_3804: molybdenum cofactor biosynthesis protein MoaC [K03637; EC 4.6.1.17]
  AA2016_5022: Molybdochelatase MogA, involved in Moco biosynthesis [K03831; EC 2.7.7.75]
  AA2016_4885: molybdopterin biosynthesis protein B [K03638; EC 2.7.7.75]
  AA2016_1686: hypothetical protein [K03154]
